# RNA processing > organelle machinery > pre-mRNA splicing > mitochondrial RNA splicing > splicing factor (MID1)

Organism: Brassica rapa
Source: MapMan bin assignment (PLAZA 5.0)

Genes assigned to this bin (1):
- BraA10t42760Z

Identifier: 16.11.4.2.4
Parent bin: RNA processing > organelle machinery > pre-mRNA splicing > mitochondrial RNA splicing
